Organism: Elaeis guineensis
Source: OilpalmCyc enzyme list, placed on PMN pathways by enzyme name (computationally predicted pathway/genome database)

Reaction steps:
1. a long-chain fatty acid + coenzyme A + ATP => a long-chain fatty acyl-CoA + diphosphate + AMP (EC 6.2.1.3)
   enzyme: Very long-chain acyl-CoA synthetase, encoded by p5.00_sc06230_p0001, p5.00_sc00050_p0047, p5.00_sc00116_p0080, p5.00_sc00126_p0029, p5.00_sc00007_p0229, p5.00_sc00009_p0224, p5.00_sc00065_p0109, p5.00_sc00012_p0166, p5.00_sc00077_p0016, p5.00_sc00018_p0100, p5.00_sc00001_p0305, p5.00_sc00271_p0014, p5.00_sc00283_p0010, p5.00_sc00283_p0011, p5.00_sc00001_p0866, p5.00_sc00364_p0009, p5.00_sc01482_p0002

Genes (17): p5.00_sc06230_p0001, p5.00_sc00050_p0047, p5.00_sc00116_p0080, p5.00_sc00126_p0029, p5.00_sc00007_p0229, p5.00_sc00009_p0224, p5.00_sc00065_p0109, p5.00_sc00012_p0166, p5.00_sc00077_p0016, p5.00_sc00018_p0100, p5.00_sc00001_p0305, p5.00_sc00271_p0014, p5.00_sc00283_p0010, p5.00_sc00283_p0011, p5.00_sc00001_p0866, p5.00_sc00364_p0009, p5.00_sc01482_p0002

The pathway described above is: long-chain fatty acid activation

Identifier: PWY-5143
Synonyms: long-chain acyl-CoA synthetase pathway
Pathway class: Metabolite Activation; Fatty Acid and Lipid Biosynthesis
Evidence in the reference record: experimental

Summary (from the reference record of this pathway):
Acyl-CoA synthetases (ACS) are important in intracellular movements of fatty acids. Intracellular membranes are generally barriers of acyl-CoAs, thus fatty acid transport involves the generation of free fatty acids and subsequent activation to acyl-CoAs after crossing the membrane. Acyl-CoAs are substrates for the biosynthesis of seed storage lipids, membrane lipids, wax, cutin and suberin. In plant cells, ACS activity has been detected in plastids, oil bodies, peroxisomes, mitochondria, and the ER. The Arabidopsis genome has nine functional genes encoding acyl-CoA synthetase[PMID 12177484]. Genetic and biochemical evidence have sorted physiological roles for some of them. The plastidial LACS9 contributes to the activation of de novo synthesized fatty acids during their exporting from the chloroplast[PMID 12177483]. LACS6 and LACS7 are peroxisome-localized and are involved in fatty acids beta-oxidation (fatty acid β-oxidation II (peroxisome)) in the peroxisome[PMID 12366803]. LACS2 is required for cutin biosynthesis (cutin biosynthesis). LACS2 was shown to activate the cutin monomer 16-hydroxypalmitate[PMID 14973169]. The resulted 16-hydroxypalmitoyl-CoA is a substrate for the second hydroxylation to yield another cutin monomer 10,16-dihydroxypalmitate.
